Organism: Celeribacter halophilus. Proteins placed by automatic annotation (unreviewed entries).

Sub-pathway: sulfite from sulfate
Step 1 of 3: sulfate adenylyltransferase (EC 2.7.7.4). Genes: cysD (SAMN04488138_12019, A0A1I3W621)
  sulfate + ATP + H(+) = adenosine 5'-phosphosulfate + diphosphate [RHEA:18133]
Step 1 of 3: sulfate adenylyltransferase (EC 2.7.7.4); adenylyl-sulfate kinase (EC 2.7.1.25). Genes: cysC (SAMN04488138_12018, A0A1I3W2K8)
  sulfate + ATP + H(+) = adenosine 5'-phosphosulfate + diphosphate [RHEA:18133]
  adenosine 5'-phosphosulfate + ATP = 3'-phosphoadenylyl sulfate + ADP + H(+) [RHEA:24152]

Pathway: hydrogen sulfide biosynthesis (sulfur metabolism) in Celeribacter halophilus.
